Glycine and Serine Metabolism in Paenibacillus oryzae 1DrF 4
Subsystem of EMBL GEMs Paenibacillus oryzae 1DrF 4, a genome-scale metabolic model of Paenibacillus oryzae 1DrF 4. It holds 7 reactions and 8 genes.
The model file names no subsystems; reactions are grouped by the subsystem or pathway that their identifiers have in BiGG, VMH, KEGG or MetaCyc, so a group may be only a fragment of its pathway.

reaction | equation | compartment | EC | gene rule | PMID
DSERDHr: D-serine dehydrogenase | NADP+ + D-Serine <=> 2-Aminomalonate semialdehyde + H+ + NADPH | cytosol | - | WP_068682139.1 | -
LSERDHr: L-serine dehydrogenase | NADP+ + L-Serine <=> 2-Aminomalonate semialdehyde + H+ + NADPH | cytosol | 1.1.1.276 | WP_068682139.1 or WP_068682658.1 | -
PGCD: Phosphoglycerate dehydrogenase | 3-Phospho-D-glycerate + NAD+ => 3-Phosphohydroxypyruvate + H+ + NADH | cytosol | 1.1.1.95 | WP_068686905.1 | -
PSERT: Phosphoserine transaminase | 3-Phosphohydroxypyruvate + L-Glutamate => 2-Oxoglutarate + O-Phospho-L-serine | cytosol | 2.6.1.52 | WP_068685142.1 | -
PSP_L: Phosphoserine phosphatase (L-serine) | H2O + O-Phospho-L-serine => Phosphate + L-Serine | cytosol | 3.1.3.3 | WP_068682556.1 | -
GHMT2r: Glycine hydroxymethyltransferase, reversible | L-Serine + 5,6,7,8-Tetrahydrofolate <=> Glycine + H2O + 5,10-Methylenetetrahydrofolate | cytosol | 2.1.2.1 | WP_068685973.1 or WP_068686125.1 | -
THRD: L-threonine dehydrogenase | NAD+ + L-Threonine => L-2-Amino-3-oxobutanoate + H+ + NADH | cytosol | 1.1.1.103 | WP_068680855.1 | -

Genes: WP_068682139.1, WP_068685973.1, WP_068686125.1, WP_068682658.1, WP_068686905.1, WP_068685142.1, WP_068682556.1, WP_068680855.1